Pathway: Lipopolysaccharide biosynthesis - Pseudomonas moorei
KEGG pathway pmor00540
Organism: Pseudomonas moorei (Prokaryotes > Bacteria > other Gammaproteobacteria > Pseudomonas)
Projected from a reference pathway through KEGG orthologs, so not all of it need apply to this organism.
Class: Metabolism > Glycan biosynthesis and metabolism

Lipopolysaccharide (LPS) is the major component of the outer membrane of Gram-negative bacteria consisting of three domains: a hydrophobic anchor called lipid A, a non-repeating core oligosaccharide (OS) and a repetitive glycan polymer called O-antigen or O-polysaccharide (O-PS). The enzymes for the biosynthesis of lipid A are well conserved among Gram-negative bacterial species. The core OS connecting lipid A with O-antigen is divided into inner and outer parts. Five core types, K-12 and R1-R4, are identified in Escherichia coli, with the common inner part composed of Kdo (ketodeoxyoctulosonic acid) and Hep (heptose) residues and the outer part made of various sugar residues. O-antigen is the most variable part used for serotyping of pathogenic Escherichia coli, where about 170 types are known. All three domains are involved in toxicity, pathogenicity, antimicrobial resistance and other activities.

## KDO2-lipid A biosynthesis, Raetz pathway, LpxL-LpxM type (module M00060, partly present)
Step 1: UDP-N-acetyl-alpha-D-glucosamine => UDP-3-O-(3-hydroxytetradecanoyl)-N-acetylglucosamine. (3R)-3-Hydroxytetradecanoyl-[acyl-carrier protein] + UDP-N-acetyl-alpha-D-glucosamine <=> Acyl-carrier protein + UDP-3-O-(3-hydroxytetradecanoyl)-N-acetylglucosamine (R04567, EC 2.3.1.129). Catalysed by UDP-N-acetylglucosamine acyltransferase: lpxA (PMm318_A23400).
Step 2: UDP-3-O-(3-hydroxytetradecanoyl)-N-acetylglucosamine => UDP-3-O-(3-hydroxytetradecanoyl)-D-glucosamine. UDP-3-O-(3-hydroxytetradecanoyl)-N-acetylglucosamine + H2O <=> UDP-3-O-(3-hydroxytetradecanoyl)-D-glucosamine + Acetate (R04587, EC 3.5.1.108). Catalysed by UDP-3-O-[3-hydroxymyristoyl] N-acetylglucosamine deacetylase: lpxC (PMm318_A02080).
Step 3: UDP-3-O-(3-hydroxytetradecanoyl)-D-glucosamine => UDP-2,3-bis(3-hydroxytetradecanoyl)glucosamine. UDP-3-O-(3-hydroxytetradecanoyl)-D-glucosamine + (3R)-3-Hydroxytetradecanoyl-[acyl-carrier protein] <=> UDP-2,3-bis(3-hydroxytetradecanoyl)glucosamine + Acyl-carrier protein (R04550, EC 2.3.1.191). Catalysed by UDP-3-O-[3-hydroxymyristoyl] glucosamine N-acyltransferase: lpxD (PMm318_A23380).
Step 4: UDP-2,3-bis(3-hydroxytetradecanoyl)glucosamine => Lipid X. UDP-2,3-bis(3-hydroxytetradecanoyl)glucosamine + H2O <=> UMP + Lipid X (R04549, EC 3.6.1.54). Catalysed by UDP-2,3-diacylglucosamine hydrolase: lpxH (PMm318_A51650).
Step 5: UDP-2,3-bis(3-hydroxytetradecanoyl)glucosamine + Lipid X => Lipid A disaccharide. UDP-2,3-bis(3-hydroxytetradecanoyl)glucosamine + Lipid X <=> UDP + Lipid A disaccharide (R04606, EC 2.4.1.182). Catalysed by lipid-A-disaccharide synthase: lpxB (PMm318_A23410).
Step 6: Lipid A disaccharide => 2,3,2'3'-Tetrakis(3-hydroxytetradecanoyl)-D-glucosaminyl-1,6-beta-D-glucosamine 1,4'-bisphosphate. ATP + Lipid A disaccharide <=> ADP + 2,3,2'3'-Tetrakis(3-hydroxytetradecanoyl)-D-glucosaminyl-1,6-beta-D-glucosamine 1,4'-bisphosphate (R04657, EC 2.7.1.130). Catalysed by tetraacyldisaccharide 4'-kinase: lpxK (PMm318_A26790).
Step 7: 2,3,2'3'-Tetrakis(3-hydroxytetradecanoyl)-D-glucosaminyl-1,6-beta-D-glucosamine 1,4'-bisphosphate => 3-Deoxy-D-manno-octulosonyl-lipid IV(A). 2,3,2'3'-Tetrakis(3-hydroxytetradecanoyl)-D-glucosaminyl-1,6-beta-D-glucosamine 1,4'-bisphosphate + CMP-3-deoxy-D-manno-octulosonate <=> 3-Deoxy-D-manno-octulosonyl-lipid IV(A) + CMP (R04658, EC 2.4.99.12). Catalysed by 3-deoxy-D-manno-octulosonic-acid transferase: waaA (PMm318_A16590).
Step 8: 3-Deoxy-D-manno-octulosonyl-lipid IV(A) => KDO2-lipid IVA. 3-Deoxy-D-manno-octulosonyl-lipid IV(A) + CMP-3-deoxy-D-manno-octulosonate <=> KDO2-lipid IVA + CMP (R05074, EC 2.4.99.13). Catalysed by 3-deoxy-D-manno-octulosonic-acid transferase: waaA.
Step 9: KDO2-lipid IVA => Lauroyl-KDO2-lipid IV(A). Dodecanoyl-[acyl-carrier protein] + KDO2-lipid IVA <=> Lauroyl-KDO2-lipid IV(A) + Acyl-carrier protein (R05146, EC 2.3.1.241). Catalysed by Kdo2-lipid IVA lauroyltransferase/acyltransferase: PMm318_A12060.
Step 10: Lauroyl-KDO2-lipid IV(A) => KDO2-lipid A. Reaction R05075. No gene is listed for this step.

## Further reactions
  Undecaprenyl phosphate alpha-L-Ara4N + 2,3,2'3'-Tetrakis(3-hydroxytetradecanoyl)-D-glucosaminyl-1,6-beta-D-glucosamine 1,4'-bisphosphate => Lipid IIA. Undecaprenyl phosphate alpha-L-Ara4N + 2,3,2'3'-Tetrakis(3-hydroxytetradecanoyl)-D-glucosaminyl-1,6-beta-D-glucosamine 1,4'-bisphosphate <=> Lipid IIA + di-trans,poly-cis-Undecaprenyl phosphate (R09773, EC 2.4.2.43). Catalysed by 4-amino-4-deoxy-L-arabinose transferase: arnT_1 (PMm318_A41430), arnT_2 (PMm318_A41520).
  Lipid IVB => Deacyl-lipid IVB. Lipid IVB + H2O <=> Deacyl-lipid IVB + (R)-3-Hydroxymyristic acid (R12198, EC 3.1.1.-). Catalysed by lipid A 3-O-deacylase: PMm318_A02850.
  Undecaprenyl phosphate alpha-L-Ara4N + Lipid IVB => Lipid IIB. Undecaprenyl phosphate alpha-L-Ara4N + Lipid IVB <=> Lipid IIB + di-trans,poly-cis-Undecaprenyl phosphate (R12207, EC 2.4.2.43). Catalysed by 4-amino-4-deoxy-L-arabinose transferase: arnT_1, arnT_2.
  2,3,2'3'-Tetrakis(3-hydroxytetradecanoyl)-D-glucosaminyl-1,6-beta-D-glucosamine 1,4'-bisphosphate => Deacyl-lipid IVA. 2,3,2'3'-Tetrakis(3-hydroxytetradecanoyl)-D-glucosaminyl-1,6-beta-D-glucosamine 1,4'-bisphosphate + H2O <=> Deacyl-lipid IVA + (R)-3-Hydroxymyristic acid (R12199, EC 3.1.1.-). Catalysed by lipid A 3-O-deacylase: PMm318_A02850.
  Undecaprenyl phosphate alpha-L-Ara4N + KDO2-lipid A => alpha-Kdo-(2->4)-alpha-Kdo-(2->6)-[4-P-L-Ara4N]-lipid A. KDO2-lipid A + Undecaprenyl phosphate alpha-L-Ara4N <=> alpha-Kdo-(2->4)-alpha-Kdo-(2->6)-[4-P-L-Ara4N]-lipid A + di-trans,poly-cis-Undecaprenyl phosphate (R09781, EC 2.4.2.43). Catalysed by 4-amino-4-deoxy-L-arabinose transferase: arnT_1, arnT_2.
  KDO2-lipid A => (S)-2-Hydroxymyristate-modified lipid A. KDO2-lipid A + 2-Oxoglutarate + Oxygen <=> (S)-2-Hydroxymyristate-modified lipid A + Succinate + CO2 (R12210, EC 1.14.11.-). Catalysed by beta-hydroxylase: PMm318_A26380.
  Octadecanoyl-[acyl-carrier protein] + H. pylori KDO2-lipid IVA <=> Stearoyl-KDO2-lipid IVA + Acyl-carrier protein (R12193, EC 2.3.1.-). Catalysed by Kdo2-lipid IVA lauroyltransferase/acyltransferase: PMm318_A12060.
  3-Deoxy-D-manno-octulosonyl-lipid IV(A) + CMP-3-deoxy-D-manno-octulosonate <=> Di[3-deoxy-D-manno-octulosonyl]-lipid IV(A) + CMP (R06285, EC 2.4.99.13). Catalysed by 3-deoxy-D-manno-octulosonic-acid transferase: waaA.

## Other genes on the map
  PMm318_A55420: lipid
  lpxO (PMm318_A44560): (GenBank) lipid
  PMm318_A26090: phosphoethanolamine--lipid
  waaC (PMm318_A16340): (GenBank) lipopolysaccharide heptosyltransferase I [K02841; EC 2.4.99.23]
  waaF (PMm318_A16330): (GenBank) lipopolysaccharide heptosyltransferase II [K02843; EC 2.4.99.24]
  rfaP (PMm318_A16360): (GenBank) lipopolysaccharide core heptose(I) kinase RfaP [K02848; EC 2.7.1.235]
  PMm318_A16350: glycosyltransferase family 4 protein [K02844; EC 2.4.1.-]
  PMm318_A16480: hypothetical protein [K02847; EC 2.4.99.26]
